# Other types of O-glycan biosynthesis - Corynebacterium testudinoris
KEGG pathway cted00514
Organism: Corynebacterium testudinoris (Prokaryotes > Bacteria > Actinomycetota > Corynebacterium)
Projected from a reference pathway through KEGG orthologs, so not all of it need apply to this organism.
Class: Metabolism > Glycan biosynthesis and metabolism

O-linked glycosylation is the attachment of monosaccharides to the hydroxyl groups of amino acids, mostly serine and threonine, and is found in eukaryotes, archaea and bacteria. O-glycans exhibit diverse types of modifications where the innermost monosaccharide is N-acetylgalactosamine (map00512), mannose in mammals (map00515), and others (this map) including N-acetylglucosamine, fucose, glucose, galactose, mannose in yeast and arabinose in plants.

Reactions:
* Dolichyl phosphate D-mannose + [Protein]-L-serine <=> Dolichyl phosphate + G13027 (R07620, EC 2.4.1.109). Catalysed by dolichyl-phosphate-mannose-protein mannosyltransferase: CTEST_03855.
